Nucleotide metabolism > purines > catabolism > NSH1-NSH2 nucleoside hydrolase heterodimer > component NSH2
Medicago truncatula, MapMan bin assignment (PLAZA 5.0)

Identifier: 6.1.5.3.2
Parent bin: Nucleotide metabolism > purines > catabolism > NSH1-NSH2 nucleoside hydrolase heterodimer

Genes assigned to this bin (2):
- Medtr1g039400
- Medtr1g039410
